One subsystem of Gut microbiome atlas model msp_1002, a genome-scale metabolic model of unclassified Ruminococcaceae (metagenomic species pangenome msp_1002): 14 reactions.
The model file names no subsystems; reactions are grouped by the subsystem or pathway that their identifiers have in BiGG, VMH, KEGG or MetaCyc, so a group may be only a fragment of its pathway.

reaction | equation | compartment | EC | gene rule | PMID
5,6,7,8-Tetrahydrofolate:NAD+ oxidoreductase | NADH + H+ + Dihydrofolate → NAD + Tetrahydrofolate | cytosol | 1.5.1.3 | - | -
Formate:tetrahydrofolate ligase (ADP-forming) | ATP + Formate + Tetrahydrofolate → ADP + Phosphate + 10-Formyltetrahydrofolate | cytosol | 3.5.4.9, 6.3.4.3 | - | -
5,10-Methenyltetrahydrofolate 5-hydrolase(decyclizing) | H2O + 5-10-Methenyltetrahydrofolate ⇌ H+ + 10-Formyltetrahydrofolate | cytosol | 3.5.4.9, 6.3.4.3 | - | -
10-Formyltetrahydrofolate:L-methionyl-tRNA N-formyltransferase | 10-Formyltetrahydrofolate + L-Methionyl-tRNA → H+ + Tetrahydrofolate + N-Formylmethionyl-tRNA | cytosol | 2.1.2.9 | - | -
dihydrofolate reductase | 2 NADP + Tetrahydrofolate → 2 NADPH + 2 H+ + Folate | cytosol | 1.5.1.3 | - | -
5,6,7,8-Tetrahydrofolate:NAD+ oxidoreductase | 2 NAD + Tetrahydrofolate ⇌ 2 NADH + 2 H+ + Folate | cytosol | 1.5.1.3 | - | -
5,6,7,8-Tetrahydrofolate:NADP+ oxidoreductase | NADPH + H+ + Dihydrofolate → NADP + Tetrahydrofolate | cytosol | 1.5.1.3 | - | -
5,10-methylenetetrahydrofolate:NADP+ oxidoreductase | NADP + 5-10-Methylenetetrahydrofolate ⇌ NADPH + 5-10-Methenyltetrahydrofolate | cytosol | 1.5.1.5 | - | -
rxn03005 | H2O + 5-10-Methenyltetrahydrofolate + GAR → 2 H+ + Tetrahydrofolate + N-Formyl-GAR | cytosol | 2.1.2.2 | - | -
5-methyltetrahydrofolate:NADP+ oxidoreductase | NADPH + H+ + 5-10-Methylenetetrahydrofolate → NADP + 5-Methyltetrahydrofolate | cytosol | 1.5.1.20, 1.7.99.5 | - | -
Dihydrofolate:NAD+ oxidoreductase | NAD + Dihydrofolate → NADH + H+ + Folate | cytosol | 1.5.1.3 | - | -
Dihydrofolate:NADP+ oxidoreductase | NADP + Dihydrofolate → NADPH + H+ + Folate | cytosol | 1.5.1.3 | - | -
5-Formyltetrahydrofolate cyclo-ligase (ADP-forming) | ATP + 5-Formyltetrahydrofolate → ADP + Phosphate + 5-10-Methenyltetrahydrofolate | cytosol | 6.3.3.2 | - | -
5-methyltetrahydrofolate:NAD+ oxidoreductase | NADH + H+ + 5-10-Methylenetetrahydrofolate → NAD + 5-Methyltetrahydrofolate | cytosol | 1.5.1.20 | - | -

Subsystem: One carbon pool by folate